Heme synthesis in Flavobacterium sp. S1
Subsystem of Flavobacterium_sp_S1_bc01_testmultiplegenomes (TheMEMOLab/SalmonMicrobialGenomeAtlas_SMGA), a genome-scale metabolic model of Flavobacterium sp. S1. It holds 9 reactions and 9 genes.

1. Ferrochelatase, Cytosol
   Fe2+ + Protoporphyrin => 2 H+ + Protoheme  (cytosol)
   Genes: Flavobacterium_sp._S1_bc01__testmultiplegenomes.RAST.CDS.1418

2. Heme O synthase, EC 2.5.1.-
   Farnesyl diphosphate + H2O + Protoheme => Heme O + Diphosphate  (cytosol)
   Genes: Flavobacterium_sp._S1_bc01__testmultiplegenomes.RAST.CDS.1940

3. glutamate-1-semialdehyde aminotransferase, EC 5.4.3.8
   L-Glutamate 1-semialdehyde <=> 5-Amino-4-oxopentanoate  (cytosol)
   Genes: Flavobacterium_sp._S1_bc01__testmultiplegenomes.RAST.CDS.2220

4. Porphobilinogen Synthase, EC 4.2.1.24
   2 5-Amino-4-oxopentanoate => 2 H2O + H+ + Porphobilinogen  (cytosol)
   Genes: Flavobacterium_sp._S1_bc01__testmultiplegenomes.RAST.CDS.1405

5. Hydroxymethylbilane Synthase, EC 2.5.1.61, 4.3.1.8
   H2O + 4 Porphobilinogen => Hydroxymethylbilane + 4 Ammonium  (cytosol)
   Genes: Flavobacterium_sp._S1_bc01__testmultiplegenomes.RAST.CDS.1415

6. Uroporphyrinogen-Iii Synthase, EC 4.2.1.75
   Hydroxymethylbilane => H2O + Uroporphyrinogen III  (cytosol)
   Genes: Flavobacterium_sp._S1_bc01__testmultiplegenomes.RAST.CDS.1790 or Flavobacterium_sp._S1_bc01__testmultiplegenomes.RAST.CDS.1414

7. Uroporphyrinogen Decarboxylase (Uroporphyrinogen Iii), EC 4.1.1.37
   4 H+ + Uroporphyrinogen III => 4 CO2 + Coproporphyrinogen III  (cytosol)
   Genes: Flavobacterium_sp._S1_bc01__testmultiplegenomes.RAST.CDS.1413

8. Coproporphyrinogen Oxidase (O2 Required), EC 1.3.3.3
   Coproporphyrinogen III + 2 H+ + O2 => 2 CO2 + 2 H2O + Protoporphyrinogen IX  (cytosol)
   Genes: Flavobacterium_sp._S1_bc01__testmultiplegenomes.RAST.CDS.1408

9. uroporphyrinogen decarboxylase (uroporphyrinogen I)
   UroporphyrinogenI + 4 H+ => 4 CO2 + Coproporphyrinogen I  (cytosol)
   Genes: Flavobacterium_sp._S1_bc01__testmultiplegenomes.RAST.CDS.1413

Genes: Flavobacterium_sp._S1_bc01__testmultiplegenomes.RAST.CDS.1408, Flavobacterium_sp._S1_bc01__testmultiplegenomes.RAST.CDS.1418, Flavobacterium_sp._S1_bc01__testmultiplegenomes.RAST.CDS.2220, Flavobacterium_sp._S1_bc01__testmultiplegenomes.RAST.CDS.1940, Flavobacterium_sp._S1_bc01__testmultiplegenomes.RAST.CDS.1415, Flavobacterium_sp._S1_bc01__testmultiplegenomes.RAST.CDS.1405, Flavobacterium_sp._S1_bc01__testmultiplegenomes.RAST.CDS.1790, Flavobacterium_sp._S1_bc01__testmultiplegenomes.RAST.CDS.1414, Flavobacterium_sp._S1_bc01__testmultiplegenomes.RAST.CDS.1413